L-tryptophan biosynthesis in Spongiibacter nanhainus

Class: Amino-acid biosynthesis. Proteins placed by automatic annotation (unreviewed entries).

Sub-pathway: L-tryptophan from chorismate
Step 2 of 5: anthranilate phosphoribosyltransferase (EC 2.4.2.18). Genes: trpD (I6N98_06005, A0A7T4R440)
  N-(5-phospho-beta-D-ribosyl)anthranilate + diphosphate = 5-phospho-alpha-D-ribose 1-diphosphate + anthranilate [RHEA:11768]
Step 3 of 5: phosphoribosylanthranilate isomerase (EC 5.3.1.24). Genes: trpF (I6N98_10210, A0A7T4QXY1)
  N-(5-phospho-beta-D-ribosyl)anthranilate = 1-(2-carboxyphenylamino)-1-deoxy-D-ribulose 5-phosphate [RHEA:21540]
Step 4 of 5: indole-3-glycerol-phosphate synthase (EC 4.1.1.48). Genes: trpC (I6N98_06010, A0A7T4R2R6)
  1-(2-carboxyphenylamino)-1-deoxy-D-ribulose 5-phosphate + H(+) = (1S,2R)-1-C-(indol-3-yl)glycerol 3-phosphate + CO2 + H2O [RHEA:23476]
Step 5 of 5: tryptophan synthase (EC 4.2.1.20). Genes: trpB (I6N98_10205, A0A7T4QXR7), trpA (I6N98_10200, A0A7T4QY13)
  (1S,2R)-1-C-(indol-3-yl)glycerol 3-phosphate + L-serine = D-glyceraldehyde 3-phosphate + L-tryptophan + H2O [RHEA:10532]
